# Two-component system - Methylococcus mesophilus
KEGG pathway mmeo02020
Organism: Methylococcus mesophilus (Prokaryotes > Bacteria > other Gammaproteobacteria > Methylococcus)
The steps and any description are KEGG's general ones. This genome's genes are matched to them by orthology.
Class: Environmental Information Processing > Signal transduction

Interactions and regulation (reference wiring, genes placed by orthology)
- Orthophosphate is linked to phoR (relation type not given).
- phoR activates phoB by phosphorylation.
- phoB induces expression of OOT43_19680 [ALP].
- OOT43_17260 [cpxA] activates OOT43_17255 [cpxR]/OOT43_20010 [cpxR] by phosphorylation.
- OOT43_17255 [cpxR]/OOT43_20010 [cpxR] induces expression of OOT43_00880 [degP]/OOT43_01620 [degP]/OOT43_16950 [degP].
- creC activates creB by phosphorylation.
- OOT43_13570 [baeS] activates OOT43_13575 [baeR] by phosphorylation.
- OOT43_13575 [baeR] represses expression of OOT43_02815 [mdtA] and OOT43_02820 [mdtB].
- L-Noradrenaline/L-Adrenaline activates OOT43_02730 [qseC].
- OOT43_02730 [qseC] activates OOT43_02725 [qseB] by phosphorylation.
- Potassium cation activates OOT43_05000 [kdpD]/OOT43_19540 [kdpD].
- OOT43_05000 [kdpD]/OOT43_19540 [kdpD] activates OOT43_04995 [kdpE]/OOT43_19545 [kdpE] by phosphorylation.
- OOT43_04995 [kdpE]/OOT43_19545 [kdpE] induces expression of kdpA, kdpB and kdpC.
- glnD activates glnK group (glnK, OOT43_03425 [glnB], OOT43_10995 [glnB], OOT43_17670 [glnB]).
- glnK group activates glnL.
- glnL activates ntrC by phosphorylation.
- ntrC induces expression of glnA.
- Nitrogen is linked to glnL and OOT43_14090 [ntrY] (relation type not given).
- OOT43_14090 [ntrY] activates OOT43_14085 [ntrX] by phosphorylation.
- OOT43_14085 [ntrX] induces expression of nifA.
- OOT43_07160 [rpoN] induces expression of OOT43_01375 [pilA].
- L-Noradrenaline/L-Adrenaline is linked to OOT43_02730 [qseC] (relation type not given).
- OOT43_02730 [qseC] indirectly activates OOT43_04195 [glrK].
- OOT43_04195 [glrK] activates the complex of OOT43_04185 [glrR] + OOT43_07160 [rpoN] by phosphorylation.
- The complex of OOT43_02320 [wspA]/OOT43_02390 [wspA] + OOT43_06630 [wspB]/OOT43_06620 [wspD] + OOT43_06615 [wspE] activates cheB by phosphorylation.
- cheB inhibits OOT43_02320 [wspA]/OOT43_02390 [wspA] by demethylation.
- OOT43_06625 [wspC] activates OOT43_02320 [wspA]/OOT43_02390 [wspA] by methylation.
- OOT43_13405 [regB] activates OOT43_13400 [regA] by phosphorylation.
- OOT43_13400 [regA] induces expression of OOT43_07525 [CYC], nifA, petA, OOT43_05420 [CYTB], OOT43_05415 [CYC1], OOT43_18430 [cydA], cydB and cydX.

Genes
- phoR (OOT43_12795): phosphate regulon sensor histidine kinase PhoR [K07636; EC 2.7.13.3]
- phoB (OOT43_12790): phosphate regulon transcriptional regulator PhoB [K07657]
- OOT43_19680: alkaline phosphatase [K01077; EC 3.1.3.1]
- OOT43_11230: alkaline phosphatase D family protein [K01113; EC 3.1.3.1]
- OOT43_12805: substrate-binding domain-containing protein [K02040]
- OOT43_17525: PstS family phosphate ABC transporter substrate-binding protein [K02040]
- OOT43_19420: phosphatase PAP2 family protein [K09474; EC 3.1.3.2]
- OOT43_10760: response regulator transcription factor [K07659]
- OOT43_17260: ATP-binding protein [K07640; EC 2.7.13.3]
- OOT43_17255: response regulator [K07662]
- OOT43_20010: response regulator transcription factor [K07662]
- OOT43_00880: Do family serine endopeptidase [K04771; EC 3.4.21.107]
- OOT43_01620: DegQ family serine endoprotease [K04771; EC 3.4.21.107]
- OOT43_16950: DegQ family serine endoprotease [K04771; EC 3.4.21.107]
- creC (OOT43_07185): two-component system sensor histidine kinase CreC [K07641; EC 2.7.13.3]
- creB (OOT43_07180): two-component system response regulator CreB [K07663]
- OOT43_13570: ATP-binding protein [K07642; EC 2.7.13.3]
- OOT43_13575: response regulator [K07664]
- OOT43_02815: efflux RND transporter periplasmic adaptor subunit [K07799]
- OOT43_02820: efflux RND transporter permease subunit [K07788]
- OOT43_17340: TolC family protein [K07796]
- OOT43_17335: efflux RND transporter periplasmic adaptor subunit [K07798]
- OOT43_17330: efflux RND transporter permease subunit [K07787]
- msrP (OOT43_06560): protein-methionine-sulfoxide reductase catalytic subunit MsrP [K07147; EC 1.8.-.-]
- OOT43_06565: sulfoxide reductase heme-binding subunit YedZ [K17247]
- OOT43_08205: sulfoxide reductase heme-binding subunit YedZ [K17247]
- OOT43_02730: ATP-binding protein [K07645; EC 2.7.13.3]
- OOT43_02725: response regulator [K07666]
- OOT43_05000: DUF4118 domain-containing protein [K07646; EC 2.7.13.3]
- OOT43_19540: sensor histidine kinase KdpD [K07646; EC 2.7.13.3]
- OOT43_04995: response regulator [K07667]
- OOT43_19545: response regulator [K07667]
- kdpA (OOT43_19495): potassium-transporting ATPase subunit KdpA [K01546]
- kdpB (OOT43_19500): potassium-transporting ATPase subunit KdpB [K01547; EC 7.2.2.6]
- kdpC (OOT43_19505): potassium-transporting ATPase subunit KdpC [K01548]
- OOT43_00585: COX15/CtaA family protein [K02259; EC 1.17.99.9]
- OOT43_00770: chromosomal replication initiator protein DnaA [K02313]
- dnaA (OOT43_13160): chromosomal replication initiator protein DnaA [K02313]
- OOT43_15760: M15 family metallopeptidase [K08641; EC 3.4.13.22]
- OOT43_14005: triphosphoribosyl-dephospho-CoA synthase [K05966; EC 2.4.2.52]
- OOT43_04665: NAD-dependent malic enzyme [K00027; EC 1.1.1.38]
- OOT43_06935: histidine kinase [K07675; EC 2.7.13.3]
- OOT43_06940: response regulator transcription factor [K07689]
- csrA (OOT43_10125): carbon storage regulator CsrA [K03563]
- glnD (OOT43_08500): [protein-PII] uridylyltransferase [K00990; EC 2.7.7.59]
- OOT43_03425: P-II family nitrogen regulator [K04751]
- glnK (OOT43_05835): P-II family nitrogen regulator [K04751]
- OOT43_10995: P-II family nitrogen regulator [K04751]
- OOT43_17670: P-II family nitrogen regulator [K04751]
- glnL (OOT43_16150): nitrogen regulation protein NR(II) [K07708; EC 2.7.13.3]
- ntrC (OOT43_16155): nitrogen regulation protein NR(I) [K07712]
- glnA (OOT43_02415): glutamate--ammonia ligase [K01915; EC 6.3.1.2]
- OOT43_14090: ATP-binding protein [K13598; EC 2.7.13.3]
- OOT43_14085: sigma-54 dependent transcriptional regulator [K13599]
- nifA (OOT43_07025): nif-specific transcriptional activator NifA [K02584]
- OOT43_05090: sigma 54-interacting transcriptional regulator [K07713]
- OOT43_18410: sigma 54-interacting transcriptional regulator [K07714]
- OOT43_04920: dicarboxylate/amino acid:cation symporter [K11103]
- OOT43_07160: RNA polymerase factor sigma-54 [K03092]
- OOT43_01375: pilin [K02650]
- OOT43_04195: HAMP domain-containing sensor histidine kinase [K07711; EC 2.7.13.3]
- OOT43_04185: sigma 54-interacting transcriptional regulator [K07715]
- OOT43_11625: hydrogenase small subunit [K06282; EC 1.12.99.6]
- OOT43_11630: nickel-dependent hydrogenase large subunit [K06281; EC 1.12.99.6]
- cybH (OOT43_11640): Ni/Fe-hydrogenase, b-type cytochrome subunit [K03620]
- OOT43_03755: EAL domain-containing protein [K13924; EC 2.1.1.80, 3.1.1.61]
- OOT43_06625: hypothetical protein [K13486]
- OOT43_02320: methyl-accepting chemotaxis protein [K13487]
- OOT43_02390: methyl-accepting chemotaxis protein [K13487]
- OOT43_06630: chemotaxis protein CheW [K13488]
- OOT43_06620: chemotaxis protein CheW [K13489]
- OOT43_06615: hybrid sensor histidine kinase/response regulator [K13490]
- cheB (OOT43_06610): chemotaxis-specific protein-glutamate methyltransferase CheB [K13491; EC 3.1.1.61]
- OOT43_13405: ATP-binding protein [K15011; EC 2.7.13.3]
- OOT43_13400: response regulator transcription factor [K15012]
- petA (OOT43_05425): ubiquinol-cytochrome c reductase iron-sulfur subunit [K00411; EC 7.1.1.8]
- OOT43_05420: cytochrome bc complex cytochrome b subunit [K00412]
- OOT43_05415: cytochrome c1 [K00413]
- OOT43_07525: c-type cytochrome [K08738]
- OOT43_18430: cytochrome ubiquinol oxidase subunit I [K00425; EC 7.1.1.7]
- cydB (OOT43_18435): cytochrome d ubiquinol oxidase subunit II [K00426; EC 7.1.1.7]
- cydX (OOT43_18440): cytochrome bd-I oxidase subunit CydX [K00424; EC 7.1.1.7]
- OOT43_03545: TolC family outer membrane protein [K12340]
- OOT43_04240: TolC family protein [K12340]
- OOT43_19840: TolC family protein [K12340]
- OOT43_01870: polysaccharide export protein [K01991]
- epsE (OOT43_11720): polysaccharide export protein EpsE [K01991]
- wecB (OOT43_18935): UDP-N-acetylglucosamine 2-epimerase (non-hydrolyzing) [K01791; EC 5.1.3.14]
- OOT43_08110: cellulase family glycosylhydrolase [K01179; EC 3.2.1.4]
